Organism: Blautia segnis. Proteins placed by automatic annotation (unreviewed entries).

Sub-pathway: L-threonine from L-aspartate
Step 1 of 5: aspartate kinase (EC 2.7.2.4). Genes: H8S54_15475 (A0A8I0AH34), H8S54_11695 (A0A8I0DSD6)
  L-aspartate + ATP = 4-phospho-L-aspartate + ADP [RHEA:23776]
Step 3 of 5: homoserine dehydrogenase (EC 1.1.1.3). Genes: H8S54_15480 (A0A8I0AG34), H8S54_14825 (A0A8I0DQ66)
  L-homoserine + NADP(+) = L-aspartate 4-semialdehyde + NADPH + H(+) [RHEA:15761]

Pathway: L-threonine biosynthesis (amino-acid biosynthesis) in Blautia segnis.
